Selenocysteinyl-tRNA(Sec) biosynthesis in Saccharothrix saharensis

Class: Aminoacyl-tRNA biosynthesis. Proteins placed by automatic annotation (unreviewed entries).

Sub-pathway: L-seryl-tRNA(Sec) from L-serine and tRNA(Sec)
Step 1 of 1: serine--tRNA ligase (EC 6.1.1.11). Genes: serS (FHX81_4196, A0A543JG59)
  tRNA(Ser) + L-serine + ATP = L-seryl-tRNA(Ser) + AMP + diphosphate + H(+) [RHEA:12292]
  tRNA(Sec) + L-serine + ATP = L-seryl-tRNA(Sec) + AMP + diphosphate + H(+) [RHEA:42580]
